# Phytohormone action > abscisic acid > perception and signalling > receptor activities > cytoplasm-localized receptor complex > receptor component PYL/RCAR

Organism: Lolium perenne
Source: MapMan bin assignment (PLAZA 5.0)

Genes assigned to this bin (7):
V3.Lp_chr1_0G11496, V3.Lp_chr1_0G14554, V3.Lp_chr2_0G542, V3.Lp_chr3_0G18058, V3.Lp_chr6_0G7222, V3.Lp_chr6_0G8888, V3.Lp_chr7_0.1G9668

Identifier: 11.1.2.1.1.1
Parent bin: Phytohormone action > abscisic acid > perception and signalling > receptor activities > cytoplasm-localized receptor complex
